Sec pathway in Halosimplex rubrum R27

Genome GCF_013415885.1 (Euryarchaeota); 4 of 9 orthologous groups present.

- SecY, Preprotein translocase subunit SecY (COG0201): HZS55_RS12850 (WP_179908060.1, 494 aa)
- Srp, Signal recognition particle GTPase Srp/Ffh (COG0541): HZS55_RS02180 (WP_179910127.1, 469 aa)
- FtsY, Signal recognition particle GTPase FtsY (COG0552): HZS55_RS06940 (WP_179910978.1, 401 aa)
- Oxa1, Archaeal membrane insertase Oxa1/YidC (COG1422): HZS55_RS06760 (WP_179910944.1, 310 aa), HZS55_RS13105 (WP_179908108.1, 322 aa)
Not found in this genome: SecA (COG0653), SecB (COG1952), SecE (COG0690), SecG (COG1314), YidC (COG0706)
